MapMan bin: Cell cycle organisation > mitosis and meiosis > meiotic recombination > meiotic crossover > class II interference-insensitive crossover pathway > MUS81-independent pathway > endonuclease (FAN1)
Species: Carica papaya
Database: MapMan bin assignment (PLAZA 5.0)
Identifier: 13.3.5.5.2.2.1
Parent bin: Cell cycle organisation > mitosis and meiosis > meiotic recombination > meiotic crossover > class II interference-insensitive crossover pathway > MUS81-independent pathway

Genes assigned to this bin (1):
- Cpa.g.sc8.308
